Slc16a4
Organism: Rattus norvegicus (translated from human by orthology)
Modification: phosphorylation
Evidence: text mining, prediction, high-throughput screens or automatic expansion of pathway diagrams; not curated as such by hand; the effect may be indirect

Proteins and sites reported downstream:
- Rela: Ser535 [REACH; PMID 34093533]